# Protein biosynthesis > translation initiation > Pre-Initiation Complex (PIC) module > eIF2 Met-tRNA binding factor activity > eIF2 Met-tRNA binding factor complex

Organism: Vaccinium macrocarpon
Source: MapMan bin assignment (PLAZA 5.0)

Protein biosynthesis > translation initiation > Pre-Initiation Complex (PIC) module > eIF2 Met-tRNA binding factor activity > eIF2 Met-tRNA binding factor complex > component eIF2-alpha (4):
- vmacro10006
- vmacro10010
- vmacro10012
- vmacro10015

Protein biosynthesis > translation initiation > Pre-Initiation Complex (PIC) module > eIF2 Met-tRNA binding factor activity > eIF2 Met-tRNA binding factor complex > component eIF2-beta (7):
vmacro02869 vmacro13301 vmacro13864 vmacro14644 vmacro15940 vmacro15941 vmacro20382

Protein biosynthesis > translation initiation > Pre-Initiation Complex (PIC) module > eIF2 Met-tRNA binding factor activity > eIF2 Met-tRNA binding factor complex > component eIF2-gamma (1):
vmacro15224

Identifier: 17.4.1.2.1
Parent bin: Protein biosynthesis > translation initiation > Pre-Initiation Complex (PIC) module > eIF2 Met-tRNA binding factor activity
Child terms with annotated genes: Protein biosynthesis > translation initiation > Pre-Initiation Complex (PIC) module > eIF2 Met-tRNA binding factor activity > eIF2 Met-tRNA binding factor complex > component eIF2-alpha (4); Protein biosynthesis > translation initiation > Pre-Initiation Complex (PIC) module > eIF2 Met-tRNA binding factor activity > eIF2 Met-tRNA binding factor complex > component eIF2-beta (7); Protein biosynthesis > translation initiation > Pre-Initiation Complex (PIC) module > eIF2 Met-tRNA binding factor activity > eIF2 Met-tRNA binding factor complex > component eIF2-gamma (1)
